Organism: Berryella wangjianweii. Proteins placed by automatic annotation (unreviewed entries).

Sub-pathway: sn-glycerol 3-phosphate from glycerol
Step 1 of 1: glycerol kinase (EC 2.7.1.30). Genes: glpK (HLV38_04315, A0A6M8J1D9)
  glycerol + ATP = sn-glycerol 3-phosphate + ADP + H(+) [RHEA:21644]

Pathway: glycerol degradation via glycerol kinase pathway (polyol metabolism) in Berryella wangjianweii.
